Purine nucleoside salvage in Pseudoluteimonas lycopersici

Class: Purine metabolism. Proteins placed by automatic annotation (unreviewed entries).

Member: purine-nucleoside phosphorylase (EC 2.4.2.1). Genes: FNZ56_01495 (A0A516V289)
  a purine D-ribonucleoside + phosphate = a purine nucleobase + alpha-D-ribose 1-phosphate [RHEA:19805]
